Pathway: C5-Branched dibasic acid metabolism - Actinomyces israelii
KEGG pathway air00660
Organism: Actinomyces israelii (Prokaryotes > Bacteria > Actinomycetota > Actinomyces)
The steps and any description are KEGG's general ones. This genome's genes are matched to them by orthology.
Class: Metabolism > Carbohydrate metabolism

## Isoleucine biosynthesis, pyruvate => 2-oxobutanoate (module M00535, partly present)
(1) Pyruvate => (R)-2-Methylmalate. Reaction R07399. No gene is listed for this step.
(2) (R)-2-Methylmalate <=> 2-Methylmaleate. (R)-2-Methylmalate <=> 2-Methylmaleate + H2O (R03896, EC 4.2.1.35). Catalysed by 3-isopropylmalate/(R)-2-methylmalate dehydratase large subunit: leuC (NCTC12972_01132); 3-isopropylmalate/(R)-2-methylmalate dehydratase small subunit: leuD (NCTC12972_01131).
(3) 2-Methylmaleate <=> D-erythro-3-Methylmalate. 2-Methylmaleate + H2O <=> D-erythro-3-Methylmalate (R03898, EC 4.2.1.35). Catalysed by 3-isopropylmalate/(R)-2-methylmalate dehydratase large subunit: leuC; 3-isopropylmalate/(R)-2-methylmalate dehydratase small subunit: leuD.
(4) D-erythro-3-Methylmalate <=> 2-Oxobutanoate. 2-Oxobutanoate + CO2 + NADH + H+ <=> D-erythro-3-Methylmalate + NAD+ (R00994, EC 1.1.1.85). Catalysed by 3-isopropylmalate dehydrogenase: leuB (NCTC12972_00410).

## Further reactions
* Pyruvate => (S)-2-Acetolactate. (S)-2-Acetolactate + CO2 <=> 2 Pyruvate (R00226, EC 2.2.1.6). Catalysed by acetolactate synthase I/II/III large subunit: ilvB1 (NCTC12972_00405); acetolactate synthase I/III small subunit: ilvH (NCTC12972_00406).
* Itaconate <=> Itaconyl-CoA. ATP + Itaconate + CoA <=> ADP + Orthophosphate + Itaconyl-CoA (R02404, EC 6.2.1.5). Catalysed by succinyl-CoA synthetase alpha subunit: sucD (NCTC12972_00308); succinyl-CoA synthetase beta subunit: sucC (NCTC12972_00307).
